One subsystem of AGORA2 Acinetobacter pittii IEC338SC, a genome-scale metabolic model of Acinetobacter pittii IEC338SC, version 2.01: 12 reactions and 12 genes.

reaction | equation | compartment | EC | gene rule | PMID
3,4-Dihydroxy-2-butanone-4-phosphate synthase | D-ribulose 5-phosphate(2-) → 3,4-dihydroxy-2-butanone 4-phosphate + Formate + H+ | cytosol | 4.1.99.12 | (Acinetobacter_pittii_IEC338SC__.RAST.CDS.375 or Acinetobacter_pittii_IEC338SC__.RAST.CDS.89) and (Acinetobacter_pittii_IEC338SC__.RAST.CDS.89 or Acinetobacter_pittii_IEC338SC__.RAST.CDS.1212) | -
riboflavin synthase | 4-(1-D-Ribitylamino)-5-aminouracil + 3,4-dihydroxy-2-butanone 4-phosphate → 6,7-Dimethyl-8-(1-D-ribityl)lumazine + 2 H2O + phosphate | cytosol | 2.5.1.9 | Acinetobacter_pittii_IEC338SC__.RAST.CDS.88 | -
riboflavin synthase | 2 6,7-Dimethyl-8-(1-D-ribityl)lumazine → 4-(1-D-Ribitylamino)-5-aminouracil + Riboflavin | cytosol | 2.5.1.9 | Acinetobacter_pittii_IEC338SC__.RAST.CDS.675 | -
Riboflavin Kinase | ATP + Riboflavin → ADP + FMN + H+ | cytosol | 2.7.1.26 | Acinetobacter_pittii_IEC338SC__.RAST.CDS.472 and Acinetobacter_pittii_IEC338SC__.RAST.CDS.472 | -
FMN Adenylyltransferase | ATP + FMN + H+ → FAD + Diphosphate | cytosol | 2.7.7.2 | Acinetobacter_pittii_IEC338SC__.RAST.CDS.472 and Acinetobacter_pittii_IEC338SC__.RAST.CDS.472 | -
FMN reductase | FMN + H+ + NADH → Reduced FMN + NAD+ | cytosol | 1.5.1.29 | Acinetobacter_pittii_IEC338SC__.RAST.CDS.174 | -
GTP cyclohydrolase II | GTP + 3 H2O → 2,5-Diamino-6-hydroxy-4-(5-phosphoribosylamino)-pyrimidine + Formate + 2 H+ + Diphosphate | cytosol | 3.5.4.25 | Acinetobacter_pittii_IEC338SC__.RAST.CDS.89 or Acinetobacter_pittii_IEC338SC__.RAST.CDS.375 | -
diaminohydroxyphosphoribosylaminopyrimidine deaminase | 2,5-Diamino-6-hydroxy-4-(5-phosphoribosylamino)-pyrimidine + H2O + H+ → 5-Amino-6-(5-phosphoribosylamino)uracil + Ammonium | cytosol | 3.5.4.26 | Acinetobacter_pittii_IEC338SC__.RAST.CDS.673 and Acinetobacter_pittii_IEC338SC__.RAST.CDS.673 | -
5-amino-6-(5-phosphoribosylamino)uracil reductase | 5-Amino-6-(5-phosphoribosylamino)uracil + H+ + NADPH → 5-Amino-6-(5-phosphoribitylamino)uracil + NADP+ | cytosol | 1.1.1.193 | Acinetobacter_pittii_IEC338SC__.RAST.CDS.673 | -
pyrimidine phosphatase | 5-Amino-6-(5-phosphoribitylamino)uracil + H2O → 4-(1-D-Ribitylamino)-5-aminouracil + phosphate | cytosol | 3.1.3.- | - | -
GTP diphosphokinase | ATP + GTP → AMP + Guanosine 3-diphosphate 5-triphosphate + H+ | cytosol | 2.7.6.5 | Acinetobacter_pittii_IEC338SC__.RAST.CDS.1017 or Acinetobacter_pittii_IEC338SC__.RAST.CDS.307 or Acinetobacter_pittii_IEC338SC__.RAST.CDS.219 | -
5-Nucleotidase (dTMP) | H2O + NMN → phosphate + N-Ribosylnicotinamide | cytosol | 3.1.3.35, 3.1.3.5, 3.1.3.89 | Acinetobacter_pittii_IEC338SC__.RAST.CDS.2259 | -

Subsystem: Vitamin B2 metabolism